Ether lipid biosynthesis in Drosophila ananassae

Class: Glycerolipid metabolism. Proteins placed by automatic annotation (unreviewed entries).

Member: alkylglycerone-phosphate synthase (EC 2.5.1.26). Genes: Dana\GF12633 (GF12633, B3MH07)
  a long chain fatty alcohol + a 1-acylglycerone 3-phosphate = a 1-O-alkylglycerone 3-phosphate + a long-chain fatty acid + H(+) [RHEA:36171]
